L-tryptophan biosynthesis in Polynucleobacter hirudinilacicola

Class: Amino-acid biosynthesis. Proteins placed by automatic annotation (unreviewed entries).

Sub-pathway: L-tryptophan from chorismate
Step 1 of 5: anthranilate synthase (EC 4.1.3.27). Genes: trpE (B6A14_00030, A0A210RZJ9)
  chorismate + L-glutamine = anthranilate + pyruvate + L-glutamate + H(+) [RHEA:21732]
Step 2 of 5: anthranilate phosphoribosyltransferase (EC 2.4.2.18). Genes: trpD (B6A14_00020, A0A210RZJ3)
  N-(5-phospho-beta-D-ribosyl)anthranilate + diphosphate = 5-phospho-alpha-D-ribose 1-diphosphate + anthranilate [RHEA:11768]
Step 3 of 5: phosphoribosylanthranilate isomerase (EC 5.3.1.24). Genes: trpF (B6A14_07370, A0A210RX68)
  N-(5-phospho-beta-D-ribosyl)anthranilate = 1-(2-carboxyphenylamino)-1-deoxy-D-ribulose 5-phosphate [RHEA:21540]
Step 4 of 5: indole-3-glycerol-phosphate synthase (EC 4.1.1.48). Genes: trpC (B6A14_00015, A0A210RZJ6)
  1-(2-carboxyphenylamino)-1-deoxy-D-ribulose 5-phosphate + H(+) = (1S,2R)-1-C-(indol-3-yl)glycerol 3-phosphate + CO2 + H2O [RHEA:23476]
Step 5 of 5: tryptophan synthase (EC 4.2.1.20). Genes: trpB (B6A14_07375, A0A210RX65), trpA (B6A14_07380, A0A210RXC0)
  (1S,2R)-1-C-(indol-3-yl)glycerol 3-phosphate + L-serine = D-glyceraldehyde 3-phosphate + L-tryptophan + H2O [RHEA:10532]
